Organism: Caproicibacterium amylolyticum LBM18003, genome GCF_014467055.1 (Clostridia); 5 of 8 orthologous groups of one pathway present.

- PdxB, 4-phosphoerythronate dehydrogenase (COG1052; EC 1.1.1.290): H6X83_RS02740 (WP_212507647.1, 326 aa)
- dxs, Deoxyxylulose-5-phosphate synthase (COG1154; EC 2.2.1.7): H6X83_RS03605 (WP_212507795.1, 620 aa), H6X83_RS10075 (WP_212506357.1, 585 aa)
- pdxK, Pyridoxal/pyridoxine/pyridoxamine kinase (COG2240; EC 2.7.1.35): H6X83_RS11615 (WP_212506641.1, 283 aa)
- SNZ1, Pyridoxal 5'-phosphate synthase subunit PdxS (COG0214; EC 4.3.3.6): H6X83_RS03790 (WP_212507831.1, 290 aa)
- SNZ2, Pyridoxal 5'-phosphate synthase subunit PdxT (glutamine amidotransferase) (COG0311; EC 4.3.3.6): H6X83_RS03785 (WP_212507830.1, 194 aa)
Not found in this genome: pdxA (COG1995), pdxJ (COG0854), pdxH (COG0259)

Pathway or system: Pyridoxal phosphate biosynthesis.
